A KEGG organism pathway
Organism: Termitidicoccus mucosus (Prokaryotes > Bacteria > Verrucomicrobiota > Termitidicoccus)
Projected from a reference pathway through KEGG orthologs, so not all of it need apply to this organism.

Reaction sequence 1
(1) Sedoheptulose 7-phosphate <=> D-glycero-beta-D-manno-Heptose 7-phosphate (R05645, EC 5.3.1.28). Catalysed by D-sedoheptulose 7-phosphate isomerase: OH491_16235, OH491_17315.
(2) D-glycero-beta-D-manno-Heptose 7-phosphate => D-glycero-beta-D-manno-Heptose 1,7-bisphosphate. ATP + D-glycero-beta-D-manno-Heptose 7-phosphate <=> ADP + D-glycero-beta-D-manno-Heptose 1,7-bisphosphate (R05646, EC 2.7.1.167). Catalysed by D-glycero-beta-D-manno-heptose-7-phosphate kinase: OH491_17065.
(3) D-glycero-beta-D-manno-Heptose 1,7-bisphosphate => D-glycero-beta-D-manno-Heptose 1-phosphate. D-glycero-beta-D-manno-Heptose 1,7-bisphosphate + H2O <=> D-glycero-beta-D-manno-Heptose 1-phosphate + Orthophosphate (R05647, EC 3.1.3.82). Catalysed by D-glycero-D-manno-heptose 1,7-bisphosphate phosphatase: OH491_25195.
(4) D-glycero-beta-D-manno-Heptose 1-phosphate => ADP-D-glycero-beta-D-manno-heptose. ATP + D-glycero-beta-D-manno-Heptose 1-phosphate <=> Diphosphate + ADP-D-glycero-beta-D-manno-heptose (R05644, EC 2.7.7.70). Catalysed by D-glycero-beta-D-manno-heptose 1-phosphate adenylyltransferase: OH491_09865, rfaE2 (OH491_16245).
(5) ADP-D-glycero-beta-D-manno-heptose <=> ADP-L-glycero-beta-D-manno-heptose (R05176, EC 5.1.3.20). Catalysed by ADP-L-glycero-D-manno-heptose 6-epimerase: rfaD (OH491_14625), rfaD (OH491_16240).

Reaction sequence 2
(1) D-Ribulose 5-phosphate <=> D-Arabinose 5-phosphate. D-Arabinose 5-phosphate <=> D-Ribulose 5-phosphate (R01530, EC 5.3.1.13). Catalysed by arabinose-5-phosphate isomerase: OH491_14650.
(2) D-Arabinose 5-phosphate => 3-Deoxy-D-manno-octulosonate 8-phosphate. 3-Deoxy-D-manno-octulosonate 8-phosphate + Orthophosphate <=> Phosphoenolpyruvate + D-Arabinose 5-phosphate + H2O (R03254, EC 2.5.1.55). Catalysed by 2-dehydro-3-deoxyphosphooctonate aldolase (KDO 8-P synthase): kdsA (OH491_17730).
(3) 3-Deoxy-D-manno-octulosonate 8-phosphate => 3-Deoxy-D-manno-octulosonate. 3-Deoxy-D-manno-octulosonate 8-phosphate + H2O <=> 3-Deoxy-D-manno-octulosonate + Orthophosphate (R03350, EC 3.1.3.45). Catalysed by 3-deoxy-D-manno-octulosonate 8-phosphate phosphatase (KDO 8-P phosphatase): OH491_14605.
(4) 3-Deoxy-D-manno-octulosonate => CMP-3-deoxy-D-manno-octulosonate. CTP + 3-Deoxy-D-manno-octulosonate <=> Diphosphate + CMP-3-deoxy-D-manno-octulosonate (R03351, EC 2.7.7.38). Catalysed by 3-deoxy-manno-octulosonate cytidylyltransferase (CMP-KDO synthetase): kdsB (OH491_17370).

Reaction sequence 3
(1) GDP-mannose => GDP-4-dehydro-6-deoxy-D-mannose. GDP-mannose <=> GDP-4-dehydro-6-deoxy-D-mannose + H2O (R00888, EC 4.2.1.47). Catalysed by GDPmannose 4,6-dehydratase: gmd (OH491_02575).
(2) GDP-4-dehydro-6-deoxy-D-mannose => GDP-L-fucose. GDP-L-fucose + NADP+ <=> GDP-4-dehydro-6-deoxy-D-mannose + NADPH + H+ (R05692, EC 1.1.1.271). Catalysed by GDP-L-fucose synthase: OH491_02580.

Reaction sequence 4 (genes listed for only part of it)
(1) D-Glucose 1-phosphate <=> CDP-glucose. CTP + D-Glucose 1-phosphate <=> Diphosphate + CDP-glucose (R00956, EC 2.7.7.33). Catalysed by glucose-1-phosphate cytidylyltransferase: rfbF (OH491_15995).
(2) CDP-glucose => CDP-4-dehydro-6-deoxy-D-glucose. CDP-glucose <=> CDP-4-dehydro-6-deoxy-D-glucose + H2O (R02426, EC 4.2.1.45). Catalysed by CDP-glucose 4,6-dehydratase: rfbG (OH491_16000).
(3) CDP-4-dehydro-6-deoxy-D-glucose => CDP-4-dehydro-3,6-dideoxy-D-glucose. CDP-4-dehydro-3,6-dideoxy-D-glucose + NAD+ + H2O <=> CDP-4-dehydro-6-deoxy-D-glucose + NADH + H+ (R03391, EC 1.17.1.1). Catalysed by CDP-4-dehydro-6-deoxyglucose reductase, E1: rfbH (OH491_16005). Alternatively: CDP-4-dehydro-3,6-dideoxy-D-glucose + NADP+ + H2O <=> CDP-4-dehydro-6-deoxy-D-glucose + NADPH + H+ (R03392, EC 1.17.1.1). Catalysed by CDP-4-dehydro-6-deoxyglucose reductase, E1: rfbH.
(4) CDP-4-dehydro-3,6-dideoxy-D-glucose => CDP-3,6-dideoxy-D-glucose. Reaction R04265. No gene is listed for this step.
(5) CDP-3,6-dideoxy-D-glucose <=> CDP-3,6-dideoxy-D-mannose (R04266, EC 5.1.3.10). Catalysed by CDP-paratose 2-epimerase: OH491_12615, OH491_15965, OH491_15970.

Reaction sequence 5 (genes listed for only part of it)
(1) UDP-glucose => UDP-glucuronate. UDP-glucose + H2O + 2 NAD+ <=> UDP-glucuronate + 2 NADH + 2 H+ (R00286, EC 1.1.1.22). Catalysed by UDPglucose 6-dehydrogenase: OH491_12600.
(2) UDP-glucuronate => UDP-L-Ara4O. Reaction R07658. No gene is listed for this step.
(3) UDP-L-Ara4O => UDP-L-Ara4N. Reaction R07659. No gene is listed for this step.
(4) UDP-L-Ara4N => UDP-L-Ara4FN. Reaction R07660. No gene is listed for this step.
(5) UDP-L-Ara4FN => Undecaprenyl phosphate alpha-L-Ara4FN. UDP-L-Ara4FN + di-trans,poly-cis-Undecaprenyl phosphate <=> Undecaprenyl phosphate alpha-L-Ara4FN + UDP (R07661, EC 2.4.2.53). Catalysed by undecaprenyl-phosphate 4-deoxy-4-formamido-L-arabinose transferase: OH491_18480.
(6) Undecaprenyl phosphate alpha-L-Ara4FN => Undecaprenyl phosphate alpha-L-Ara4N. Undecaprenyl phosphate alpha-L-Ara4FN + H2O <=> Undecaprenyl phosphate alpha-L-Ara4N + Formate (R07662, EC 3.5.1.-). Catalysed by undecaprenyl phosphate-alpha-L-ara4FN deformylase: OH491_18495.

Reaction sequence 6 (genes listed for only part of it)
(1) D-Glucose 1-phosphate => dTDP-glucose. dTTP + D-Glucose 1-phosphate <=> Diphosphate + dTDP-glucose (R02328, EC 2.7.7.24). Catalysed by glucose-1-phosphate thymidylyltransferase: rfbA (OH491_15915).
(2) dTDP-glucose => dTDP-4-oxo-6-deoxy-D-glucose. dTDP-glucose <=> dTDP-4-oxo-6-deoxy-D-glucose + H2O (R06513, EC 4.2.1.46). Catalysed by dTDP-glucose 4,6-dehydratase: rfbB (OH491_15905).
(3) dTDP-4-oxo-6-deoxy-D-glucose => dTDP-4-dehydro-beta-L-rhamnose. Reaction R06514. No gene is listed for this step.
(4) dTDP-4-dehydro-beta-L-rhamnose => dTDP-L-rhamnose. Reaction R02777. No gene is listed for this step.

Reaction sequence 7 (genes listed for only part of it)
(1) Sedoheptulose 7-phosphate <=> D-glycero-alpha-D-manno-Heptose 7-phosphate (R09769, EC 5.3.1.28). Catalysed by D-sedoheptulose 7-phosphate isomerase: OH491_16235, OH491_17315.
(2) D-glycero-alpha-D-manno-Heptose 7-phosphate => D-glycero-alpha-D-manno-Heptose 1,7-bisphosphate. Reaction R09770. No gene is listed for this step.
(3) D-glycero-alpha-D-manno-Heptose 1,7-bisphosphate => D-glycero-alpha-D-manno-Heptose 1-phosphate. D-glycero-alpha-D-manno-Heptose 1,7-bisphosphate + H2O <=> D-glycero-alpha-D-manno-Heptose 1-phosphate + Orthophosphate (R09771, EC 3.1.3.83). Catalysed by D-glycero-D-manno-heptose 1,7-bisphosphate phosphatase: OH491_25195.
(4) D-glycero-alpha-D-manno-Heptose 1-phosphate => GDP-D-glycero-alpha-D-manno-heptose. Reaction R09772. No gene is listed for this step.

Further reactions
  D-Mannose 1-phosphate <=> GDP-mannose. GTP + D-Mannose 1-phosphate <=> Diphosphate + GDP-mannose (R00885, EC 2.7.7.13). Catalysed by mannose-1-phosphate guanylyltransferase: OH491_02650.
  N-Acetylneuraminate => N-Acetyl-D-mannosamine. N-Acetylneuraminate <=> N-Acetyl-D-mannosamine + Pyruvate (R01811, EC 4.1.3.3). Catalysed by N-acetylneuraminate lyase: OH491_06305, OH491_12845, OH491_16545, OH491_18270.
  N-Acetyl-alpha-D-glucosamine 1-phosphate => UDP-N-acetyl-alpha-D-glucosamine. UTP + N-Acetyl-alpha-D-glucosamine 1-phosphate <=> Diphosphate + UDP-N-acetyl-alpha-D-glucosamine (R00416, EC 2.7.7.23). Catalysed by UDP-N-acetylglucosamine/UDP-N-acetylgalactosamine diphosphorylase: OH491_05515.

Name of this pathway: O-Antigen nucleotide sugar biosynthesis - Termitidicoccus mucosus
KEGG pathway tmv00541
Class: Metabolism > Glycan biosynthesis and metabolism

Modules complete in this genome
  CMP-KDO biosynthesis, ribulose-5P => CMP-KDO (M00063)
  ADP-LDmanHep biosynthesis, sedoheptulose-7P => ADP-LDmanHep (M00064)
  GDP-L-Fuc biosynthesis, GDP-Man => GDP-L-Fuc (M01016)
